Hedgehog signaling pathway - fly - Bemisia tabaci (sweet potato whitefly)
KEGG pathway btab04341
Organism: Bemisia tabaci (sweet potato whitefly) (Eukaryotes > Animals > Insects > other Insecta)
Derived from the reference map by orthology, which does not show that the pathway is active here.
Class: Environmental Information Processing > Signal transduction

Interactions and regulation (reference wiring, genes placed by orthology):
  Key: -> activation, -| inhibition, => induced expression, =| repressed expression, --- binding, -+- dissociation, ..> indirect effect, -/- lost interaction, ... state change.
  ptc -| smo
  hh --- 109030984 [BOI]
  hh -> ptc (binding/association)
  109030984 [BOI] --- ptc
  cos --- 109034825 [CI]; Pka-C1; gish/109042659 [CSNK1A]; sgg
  sgg -> 109034825 [CI] (phosphorylation)
  gish/109042659 [CSNK1A] -> 109034825 [CI] (phosphorylation)
  Pka-C1 -> 109034825 [CI] (phosphorylation)
  Smurf -> ptc
  cos --- smo
  gish/109042659 [CSNK1A] -> smo (phosphorylation)
  Pka-C1 -> smo (phosphorylation)
  Gprk2 -> smo (phosphorylation)
  The complex of slmb + Cul1 + 109042339 [SKP1] + 109044484 [RBX1] ubiquitinates 109034825 [CI]
  109034825 [CI] =| rdx; ptc; 109032526 [BMP4]; 109037441 [EN]/109037663 [EN]
  The complex of Cul3 + rdx ubiquitinates 109034825 [CI]
  109034825 [CI] => rdx; ptc; 109032526 [BMP4]; 109037441 [EN]/109037663 [EN]

Genes:
  sgg (109032346): glycogen synthase kinase-3 beta isoform X1 [K03083; EC 2.7.11.26]
  109042339: S-phase kinase-associated protein 1-like [K03094]
  Cul1 (109034997): cullin-1 [K03347]
  slmb (109042902): F-box and WD-40 domain protein 1/11 [K03362]
  109044484: RING-box protein 1A [K03868; EC 2.3.2.32]
  Cul3 (109034128): cullin-3-A isoform X1 [K03869]
  Pka-C1 (109040726): cAMP-dependent protein kinase catalytic subunit [K04345; EC 2.7.11.11]
  109032526: protein decapentaplegic-like [K04662]
  Smurf (109044473): E3 ubiquitin-protein ligase SMURF2 [K04678; EC 2.3.2.26]
  hh (109043245): hedgehog [K06224]
  ptc (109034039): patched 1 [K06225]
  smo (109035948): smoothened [K06226]
  cos (109033312): costal 2 [K06227]
  Gprk2 (109038990): G protein-coupled receptor kinase 2 [K08291; EC 2.7.11.16]
  109042659: casein kinase I-like isoform X1 [K08957; EC 2.7.11.1]
  gish (109038395): casein kinase I isoform X1 [K08958; EC 2.7.11.1]
  109037441: segmentation polarity homeobox protein engrailed-like [K09319]
  109037663: homeobox protein engrailed-1a-like [K09319]
  rdx (109042590): speckle-type POZ protein [K10523]
  109034825: transcriptional activator GLI3 isoform X1 [K16799]
  109030984: brother of ihog [K20245]
  rasp (109042135): protein-cysteine N-palmitoyltransferase HHAT [K24678; EC 2.3.1.-]
  disp (109037486): protein dispatched 1 [K24680]
